Organism: Desulfomarina profundi. Proteins placed by automatic annotation (unreviewed entries).

Sub-pathway: dUMP from dCTP (dUTP route)
Step 2 of 2: dUTP diphosphatase (EC 3.6.1.23). Genes: dut (DGMP_19110, A0A8D5JDK4)
  dUTP + H2O = dUMP + diphosphate + H(+) [RHEA:10248]

Pathway: dUMP biosynthesis (pyrimidine metabolism) in Desulfomarina profundi.
